Sulfur metabolism in Methylophaga muralis Bur 1
Subsystem of EMBL GEMs Methylophaga muralis Bur 1, a genome-scale metabolic model of Methylophaga muralis Bur 1. It holds 3 reactions and 3 genes.
The model file names no subsystems; reactions are grouped by the subsystem or pathway that their identifiers have in BiGG, VMH, KEGG or MetaCyc, so a group may be only a fragment of its pathway.

1. Adenosine 5'-phosphosulfate reductase;, EC 1.8.4.10
   Adenosine 5'-phosphosulfate + Reduced thioredoxin → AMP + 2 H+ + Sulfite + Oxidized thioredoxin  (cytosol)
   Genes: WP_084003099.1

2. Sulfite reductase (NADPH2), EC 1.8.1.2
   5 H+ + 3 NADPH + Sulfite → 3 H2O + Hydrogen sulfide + 3 NADP+  (cytosol)
   Genes: WP_069294732.1 and WP_069296720.1

3. Metanesulfonate reductase  NADPH2, EC 1.8.2.2
   3 H2O + 3 NADP+ + Methanethiol ⇌ 4 H+ + Methanesulfonate + 3 NADPH  (cytosol)